# Lipid metabolism > lipid droplet-associated activities > associated factor (OBAP)

Organism: Oryza sativa Kitaake
Source: MapMan bin assignment (PLAZA 5.0)

Genes assigned to this bin (3):
- OsKitaake01g311900
- OsKitaake01g324800
- OsKitaake05g268400

Identifier: 5.9.7
Parent bin: Lipid metabolism > lipid droplet-associated activities
